L-phenylalanine biosynthesis in Qipengyuania oceanensis

Class: Amino-acid biosynthesis. Proteins placed by automatic annotation (unreviewed entries).

Sub-pathway: phenylpyruvate from prephenate
Step 1 of 1: prephenate dehydratase (EC 4.2.1.51). Genes: GRI48_10330 (A0A844YK48)
  prephenate + H(+) = 3-phenylpyruvate + CO2 + H2O [RHEA:21648]
